Folate Metabolism in Deinococcus murrayi DSM 11303
Subsystem of EMBL GEMs Deinococcus murrayi DSM 11303, a genome-scale metabolic model of Deinococcus murrayi DSM 11303. It holds 9 reactions and 7 genes.
The model file names no subsystems; reactions are grouped by the subsystem or pathway that their identifiers have in BiGG, VMH, KEGG or MetaCyc, so a group may be only a fragment of its pathway.

reaction | equation | compartment | EC | gene rule | PMID
Glycolaldehyde dehydrogenase | Glycolaldehyde + H2O + NAD+ -> Glycolate + 2 H+ + NADH | cytosol | 1.2.1.21 | WP_027461524.1 | -
Methylenetetrahydrofolate dehydrogenase (NADP) | 5,10-Methylenetetrahydrofolate + NADP+ <-> 5,10-Methenyltetrahydrofolate + NADPH | cytosol | 1.5.1.5 | WP_027459330.1 or WP_027460873.1 | -
Methenyltetrahydrofolate cyclohydrolase | H2O + 5,10-Methenyltetrahydrofolate <-> 10-Formyltetrahydrofolate + H+ | cytosol | 3.5.4.9 | WP_027459330.1 or WP_027460873.1 or WP_034409413.1 | -
Formyltetrahydrofolate deformylase | 10-Formyltetrahydrofolate + H2O -> Formate + H+ + 5,6,7,8-Tetrahydrofolate | cytosol | 3.5.1.10 | WP_027459742.1 | -
Formate-tetrahydrofolate ligase | ATP + Formate + 5,6,7,8-Tetrahydrofolate -> 10-Formyltetrahydrofolate + ADP + Phosphate | cytosol | 6.3.4.3 | WP_027459330.1 | -
Tetrahydrofolate aminomethyltransferase | H2O + 5,10-Methenyltetrahydrofolate -> 5-Formyltetrahydrofolate + H+ | cytosol | 2.1.2.10 | WP_027460419.1 | -
5 formethyltetrahydrofolate cyclo ligase | 5-Formyltetrahydrofolate + ATP -> ADP + 5,10-Methenyltetrahydrofolate + Phosphate | cytosol | 6.3.3.2 | WP_027460841.1 | -
Methylenetetrahydrofolate dehydrogenase  NAD | 5,10-Methylenetetrahydrofolate + NAD+ -> 5,10-Methenyltetrahydrofolate + NADH | cytosol | 1.5.1.15 | WP_027459330.1 | -
5,10-methylenetetrahydrofolate reductase (NADH) | H+ + 5,10-Methylenetetrahydrofolate + NADH -> 5-Methyltetrahydrofolate + NAD+ | cytosol | 1.5.1.20 | - | -

Genes: WP_027460841.1, WP_027459742.1, WP_027459330.1, WP_027461524.1, WP_027460873.1, WP_034409413.1, WP_027460419.1